AGORA2 Proteus vulgaris MGYG HGUT 02516, a genome-scale metabolic model of Proteus vulgaris MGYG HGUT 02516: subsystems with one or two reactions
Reactions are grouped by the subsystem they have in other AGORA2 strains.

Benzoate degradation
1. 4-oxalocrotonate tautomerase, EC 5.3.2.6
   2-Hydroxymuconate <-> 4-Oxalocrotonate  (cytoplasm)
   Genes: Proteus_vulgaris_MGYG_HGUT_02516__.RAST.CDS.2760

Carbon fixation pathways in prokaryotes
1. 3-Hydroxypropionyl-CoA hydro-lyase
   3-hydroxypropanoyl-CoA(4-) <-> H2O + acryloyl-CoA(4-)  (cytoplasm)
   Genes: Proteus_vulgaris_MGYG_HGUT_02516__.RAST.CDS.115

Aminobenzoate degradation
1. 4-Nitrophenyl phosphate phosphohydrolase, EC 3.1.3.1, 3.1.3.2, 3.1.3.41
   4-nitrophenyl phosphate(2-) + H2O -> H+ + phosphate + 4-Hydroxynitrobenzene, p-Nitrophenol  (cytoplasm)
   Genes: Proteus_vulgaris_MGYG_HGUT_02516__.RAST.CDS.2525 or Proteus_vulgaris_MGYG_HGUT_02516__.RAST.CDS.2065 or Proteus_vulgaris_MGYG_HGUT_02516__.RAST.CDS.2324

Beta-alanine metabolism
1. Aspartate 1-Decarboxylase, EC 4.1.1.11, 4.1.1.15
   L-aspartate + H+ -> beta-alanine + CO2  (cytoplasm)
   Genes: Proteus_vulgaris_MGYG_HGUT_02516__.RAST.CDS.2252

Others
1. Carnityl-CoA dehydratse, EC 4.2.1.149
   L-Carnitinyl-CoA <-> crotonobetainyl-CoA + H2O  (cytoplasm)
   Genes: Proteus_vulgaris_MGYG_HGUT_02516__.RAST.CDS.2585
2. Peptide-methionine thioredoxin-disulfide S-oxidoreductase
   H2O + Peptide-L-methionine + Oxidized thioredoxin <-> Peptide-L-methionine (R)-S-oxide + Reduced thioredoxin  (cytoplasm)
   Genes: Proteus_vulgaris_MGYG_HGUT_02516__.RAST.CDS.525

Nucleotide sugar metabolism
1. Glucose-1-Phosphate Thymidylyltransferase, EC 2.7.7.24
   dTTP + D-Glucose 1-phosphate + H+ -> dTDP-glucose(2-) + Diphosphate  (cytoplasm)
   Genes: Proteus_vulgaris_MGYG_HGUT_02516__.RAST.CDS.3311
2. DTDPglucose 4, 6-Dehydratase, EC 4.2.1.46
   dTDP-glucose(2-) -> dTDP-4-dehydro-6-deoxy-alpha-D-glucose(2-) + H2O  (cytoplasm)
   Genes: Proteus_vulgaris_MGYG_HGUT_02516__.RAST.CDS.3312

tRNA Charging
1. glutamyl-tRNA reductase, EC 1.2.1.70
   L-Glutamyl-tRNA(Glu) + H+ + NADPH -> L-Glutamate 1-semialdehyde + NADP+ + tRNA (Glu)  (cytoplasm)
   Genes: Proteus_vulgaris_MGYG_HGUT_02516__.RAST.CDS.616
2. Glutamyl-tRNA synthetase, EC 6.1.1.17
   ATP + L-glutamate + tRNA (Glu) -> AMP + L-Glutamyl-tRNA(Glu) + Diphosphate  (cytoplasm)
   Genes: Proteus_vulgaris_MGYG_HGUT_02516__.RAST.CDS.1474

Tetrahydrobiopterin metabolism
1. GTP Cyclohydrolase I, EC 3.5.4.16
   GTP + H2O -> 7,8-dihydroneopterin 3-triphosphate(4-) + Formate + H+  (cytoplasm)
   Genes: Proteus_vulgaris_MGYG_HGUT_02516__.RAST.CDS.1412

Miscellaneous
1. Carboxylic Acid Dissociation, EC 4.2.1.1
   CO2 + H2O <-> H+ + Bicarbonate  (cytoplasm)
   Genes: Proteus_vulgaris_MGYG_HGUT_02516__.RAST.CDS.2219

Drug metabolism
1. H+/K+ Gastric/Non-Gastric P-ATPase And ABC ATPase, periplasmatic, EC 3.6.3.10, 3.6.3.12
   ATP [cytoplasm] + H2O [cytoplasm] + potassium [periplasm] -> ADP [cytoplasm] + H+ [periplasm] + potassium [cytoplasm] + phosphate [cytoplasm]
2. NAD(P) transhydrogenase, periplasmatic, EC 1.6.1.1
   2 H+ [periplasm] + NADH [cytoplasm] + NADP+ [cytoplasm] -> 2 H+ [cytoplasm] + NAD+ [cytoplasm] + NADPH [cytoplasm]

Squalene and cholesterol synthesis
1. Isopentenyl-Diphosphate D-Isomerase, EC 5.3.3.2
   Isopentenyl diphosphate <-> Dimethylallyl diphosphate  (cytoplasm)
   Genes: Proteus_vulgaris_MGYG_HGUT_02516__.RAST.CDS.2710

Nitrogen metabolism
1. nitric oxide dioxygenase, EC 1.14.12.17
   NADH + 2 Nitric oxide + 2 O2 -> H+ + NAD+ + 2 Nitrate  (cytoplasm)
   Genes: Proteus_vulgaris_MGYG_HGUT_02516__.RAST.CDS.1522
2. nitric oxide dioxygenase, EC 1.14.12.17
   NADPH + 2 Nitric oxide + 2 O2 -> H+ + NADP+ + 2 Nitrate  (cytoplasm)
   Genes: Proteus_vulgaris_MGYG_HGUT_02516__.RAST.CDS.1522

Oxidative phosphorylation
1. Inorganic Diphosphatase, EC 3.6.1.1
   H2O + Diphosphate -> H+ + 2 phosphate  (cytoplasm)
   Genes: Proteus_vulgaris_MGYG_HGUT_02516__.RAST.CDS.3233

Plant polysaccharide degradation
1. raffinose hydrolyzing enzyme, EC 3.2.1.26
   H2O + Raffinose -> D-Fructose + Melibiose  (cytoplasm)
   Genes: Proteus_vulgaris_MGYG_HGUT_02516__.RAST.CDS.738
2. sucrose hydrolyzing enzyme, EC 3.2.1.26
   H2O + Sucrose -> D-Fructose + D-glucose  (cytoplasm)
   Genes: Proteus_vulgaris_MGYG_HGUT_02516__.RAST.CDS.2752

Lipoate metabolism
1. RE1944, EC 2.3.1.65
   ATP + Lipoate <-> lipoyl-AMP(1-) + Diphosphate  (cytoplasm)
   Genes: Proteus_vulgaris_MGYG_HGUT_02516__.RAST.CDS.2532 or Proteus_vulgaris_MGYG_HGUT_02516__.RAST.CDS.977

Selenoamino acid metabolism
1. Selenophosphate Synthase, EC 2.7.9.3
   ATP + H2O + Selenide -> AMP + phosphate + Selenophosphate  (cytoplasm)
   Genes: Proteus_vulgaris_MGYG_HGUT_02516__.RAST.CDS.531

Tyrosine metabolism
1. Tyrosine Transaminase, EC 2.6.1.1, 2.6.1.5, 2.6.1.57, 2.6.1.9
   2-Oxoglutarate + L-tyrosine <-> 3-(4-hydroxyphenyl)pyruvate + L-glutamate  (cytoplasm)
   Genes: Proteus_vulgaris_MGYG_HGUT_02516__.RAST.CDS.808 or Proteus_vulgaris_MGYG_HGUT_02516__.RAST.CDS.1321 or Proteus_vulgaris_MGYG_HGUT_02516__.RAST.CDS.3030 or Proteus_vulgaris_MGYG_HGUT_02516__.RAST.CDS.2684 or (Proteus_vulgaris_MGYG_HGUT_02516__.RAST.CDS.1388 and unknown gene)